Organism: Paenalicyclobacillus ferrooxydans. Proteins placed by automatic annotation (unreviewed entries).

Sub-pathway: D-glyceraldehyde 3-phosphate and glycerone phosphate from D-tagatose 6-phosphate
Step 1 of 2: tagatose-6-phosphate kinase (EC 2.7.1.144). Genes: AN477_14005 (A0A0P9EJC9), rbsK (AN477_14355, A0A0P9EVS0)
  D-tagatofuranose 6-phosphate + ATP = D-tagatofuranose 1,6-bisphosphate + ADP + H(+) [RHEA:12420]

Pathway: D-tagatose 6-phosphate degradation (carbohydrate metabolism) in Paenalicyclobacillus ferrooxydans.
